L-lysine biosynthesis via DAP pathway in Caldanaerobacter subterraneus subsp. tengcongensis MB4

Class: Amino-acid biosynthesis. Proteins placed by automatic annotation (unreviewed entries).

Sub-pathway: (S)-tetrahydrodipicolinate from L-aspartate
Step 1 of 4: aspartate kinase (EC 2.7.2.4). Genes: LysC (TTE1382, Q8RA48)
  L-aspartate + ATP = 4-phospho-L-aspartate + ADP [RHEA:23776]
Step 2 of 4: aspartate-semialdehyde dehydrogenase (EC 1.2.1.11). Genes: Asd (TTE0833, Q8RBI4)
  L-aspartate 4-semialdehyde + phosphate + NADP(+) = 4-phospho-L-aspartate + NADPH + H(+) [RHEA:24284]

Sub-pathway: L-lysine from DL-2,6-diaminopimelate
Step 1 of 1: diaminopimelate decarboxylase (EC 4.1.1.20). Genes: LysA2 (TTE1981, Q8R8L4), LysA (TTE0210, Q8RD37)
  meso-2,6-diaminopimelate + H(+) = L-lysine + CO2 [RHEA:15101]
